MapMan bin: Cellular respiration > oxidative phosphorylation > cytochrome c oxidase complex > accessory assembly components > component COX11
Species: Lotus japonicus
Database: MapMan bin assignment (PLAZA 5.0)
Identifier: 2.4.5.2.1
Parent bin: Cellular respiration > oxidative phosphorylation > cytochrome c oxidase complex > accessory assembly components

Genes assigned to this bin (1):
- Lj6g0015186
